Phosphatidylethanolamine biosynthesis in Kyrpidia tusciae DSM 2912

Class: Phospholipid metabolism. Proteins placed by automatic annotation (unreviewed entries).

Sub-pathway: phosphatidylethanolamine from CDP-diacylglycerol
Step 2 of 2: phosphatidylserine decarboxylase (EC 4.1.1.65). Genes: psd (Btus_1031, D5WWR8)
  a 1,2-diacyl-sn-glycero-3-phospho-L-serine + H(+) = a 1,2-diacyl-sn-glycero-3-phosphoethanolamine + CO2 [RHEA:20828]
